Adenosylcobalamin biosynthesis in Streptococcus australis ATCC 700641

Class: Cofactor biosynthesis. Proteins placed by automatic annotation (unreviewed entries).

Sub-pathway: cob(II)yrinate a,c-diamide from sirohydrochlorin (anaerobic route)
Step 6 of 10: cobalt-precorrin-5B (C(1))-methyltransferase (EC 2.1.1.195). Genes: cbiD (HMPREF9421_1300, E7SAT3)
  Co-precorrin-5B + S-adenosyl-L-methionine = Co-precorrin-6A + S-adenosyl-L-homocysteine [RHEA:26285]
Step 10 of 10: cobyrinate a,c-diamide synthase (glutamine-hydrolyzing) (EC 6.3.5.11). Genes: cobB (HMPREF9421_1295, E7SAS8)
  cob(II)yrinate + 2 L-glutamine + 2 ATP + 2 H2O = cob(II)yrinate a,c diamide + 2 L-glutamate + 2 ADP + 2 phosphate + 2 H(+) [RHEA:26289]

Sub-pathway: adenosylcobalamin from cob(II)yrinate a,c-diamide
Step 2 of 7: corrinoid adenosyltransferase (EC 2.5.1.17). Genes: HMPREF9421_1320 (E7SAV3)
  2 cob(II)yrinate a,c diamide + reduced [electron-transfer flavoprotein] + 2 ATP = 2 adenosylcob(III)yrinate a,c-diamide + 2 triphosphate + oxidized [electron-transfer flavoprotein] + 3 H(+) [RHEA:11528]
  2 cob(II)alamin + reduced [electron-transfer flavoprotein] + 2 ATP = 2 adenosylcob(III)alamin + 2 triphosphate + oxidized [electron-transfer flavoprotein] + 3 H(+) [RHEA:28671]
Step 2 of 7: corrinoid adenosyltransferase (EC 2.5.1.17). Genes: btuR (HMPREF9421_1267, E7SAQ0)
  2 cob(II)alamin + reduced [electron-transfer flavoprotein] + 2 ATP = 2 adenosylcob(III)alamin + 2 triphosphate + oxidized [electron-transfer flavoprotein] + 3 H(+) [RHEA:28671]
  2 cob(II)yrinate a,c diamide + reduced [electron-transfer flavoprotein] + 2 ATP = 2 adenosylcob(III)yrinate a,c-diamide + 2 triphosphate + oxidized [electron-transfer flavoprotein] + 3 H(+) [RHEA:11528]
Step 5 of 7: adenosylcobinamide-phosphate guanylyltransferase (EC 2.7.7.62); adenosylcobinamide kinase (EC 2.7.1.156). Genes: cobU (HMPREF9421_1327, E7SAW0)
  adenosylcob(III)inamide phosphate + GTP + H(+) = adenosylcob(III)inamide-GDP + diphosphate [RHEA:22712]
  adenosylcob(III)inamide + GTP = adenosylcob(III)inamide phosphate + GDP + H(+) [RHEA:15765]
  adenosylcob(III)inamide + ATP = adenosylcob(III)inamide phosphate + ADP + H(+) [RHEA:15769]
Step 7 of 7: adenosylcobinamide-GDP ribazoletransferase (EC 2.7.8.26). Genes: cobS (HMPREF9421_1328, E7SAW1)
  alpha-ribazole + adenosylcob(III)inamide-GDP = adenosylcob(III)alamin + GMP + H(+) [RHEA:16049]
  alpha-ribazole 5'-phosphate + adenosylcob(III)inamide-GDP = adenosylcob(III)alamin 5'-phosphate + GMP + H(+) [RHEA:23560]

Not placed at a step:
Other members. Genes: cobD (HMPREF9421_1296, E7SAS9), cbiC (HMPREF9421_1297, E7SAT0), cobH2 (HMPREF9421_1298, E7SAT1), cbiC (HMPREF9421_1299, E7SAT2), cbiE (HMPREF9421_1301, E7SAT4), cbiT (HMPREF9421_1302, E7SAT5), cobM (HMPREF9421_1303, E7SAT6), cobJ (HMPREF9421_1305, E7SAT8), cobK (HMPREF9421_1306, E7SAT9), cobI (HMPREF9421_1309, E7SAU2), cbiM (HMPREF9421_1310, E7SAU3), cbiN (HMPREF9421_1311, E7SAU4), cbiM (HMPREF9421_1315, E7SAU8), cobQ (HMPREF9421_1319, E7SAV2)
